Organism: Oryza sativa ssp. japonica
Source: MapMan bin assignment (PLAZA 5.0)

Genes assigned to this bin (1):
- LOC4331761 (ribulose-phosphate 3-epimerase, chloroplastic-like)

MapMan bin: Photosynthesis > calvin cycle > phosphopentose epimerase
Identifier: 1.2.10
Parent bin: Photosynthesis > calvin cycle
